Organism: Ananas comosus

Inferred computationally, by protein orthology, from the curated rice pathway; names of forms and residue numbers follow that pathway's proteins.

Steps:

1. glutamate synthase (NADPH)
Inputs: L-Gln + 2OG + NADPH + H+
Outputs: 2 L-Glu + NADP+
Compartment: plastid stroma
Catalyst: glutamate synthase (NADPH) [cytosol], glutamate synthase (NADPH) activity (EC 1.4.1.13)
Where:
  L-Gln = L-glutamine zwitterion
  2OG = 2-oxoglutarate(2-)
  L-Glu = L-glutamate(1-)
  glutamate synthase (NADPH) = any of Aco009506.1.path1, Aco005107.1.path1

Members (2): Aco005107.1.path1, Aco009506.1.path1

Pathway: Glutamate biosynthesis I
Plant Reactome R-ACO-1119596; GO: L-glutamate biosynthetic process (GO:0097054)

Part of: Amino acid biosynthesis